Isopentenyl diphosphate biosynthesis via DXP pathway in Meridianimarinicoccus aquatilis

Class: Isoprenoid biosynthesis. Proteins placed by automatic annotation (unreviewed entries).

Sub-pathway: isopentenyl diphosphate from 1-deoxy-D-xylulose 5-phosphate
Step 1 of 6: 1-deoxy-D-xylulose-5-phosphate reductoisomerase (EC 1.1.1.267). Genes: dxr (E2L05_13435, A0A4R6ARZ9)
  2-C-methyl-D-erythritol 4-phosphate + NADP(+) = 1-deoxy-D-xylulose 5-phosphate + NADPH + H(+) [RHEA:13717]
Step 3 of 6: 4-(cytidine 5'-diphospho)-2-C-methyl-D-erythritol kinase (EC 2.7.1.148). Genes: ispE (E2L05_13875, A0A4R6AS61)
  4-CDP-2-C-methyl-D-erythritol + ATP = 4-CDP-2-C-methyl-D-erythritol 2-phosphate + ADP + H(+) [RHEA:18437]
Step 4 of 6: 2-C-methyl-D-erythritol 2,4-cyclodiphosphate synthase (EC 4.6.1.12); 2-C-methyl-D-erythritol 4-phosphate cytidylyltransferase (EC 2.7.7.60). Genes: ispDF (E2L05_01255, A0A4R6B491)
  4-CDP-2-C-methyl-D-erythritol 2-phosphate = 2-C-methyl-D-erythritol 2,4-cyclic diphosphate + CMP [RHEA:23864]
  2-C-methyl-D-erythritol 4-phosphate + CTP + H(+) = 4-CDP-2-C-methyl-D-erythritol + diphosphate [RHEA:13429]
Step 5 of 6: (E)-4-hydroxy-3-methylbut-2-enyl-diphosphate synthase (flavodoxin) (EC 1.17.7.3). Genes: ispG (E2L05_03090, A0A4R6B2X7)
  (2E)-4-hydroxy-3-methylbut-2-enyl diphosphate + oxidized [flavodoxin] + H2O + 2 H(+) = 2-C-methyl-D-erythritol 2,4-cyclic diphosphate + reduced [flavodoxin] [RHEA:43604]
Step 6 of 6: 4-hydroxy-3-methylbut-2-enyl diphosphate reductase (EC 1.17.7.4). Genes: ispH (E2L05_10395, A0A4R6ATG1)
  isopentenyl diphosphate + 2 oxidized [2Fe-2S]-[ferredoxin] + H2O = (2E)-4-hydroxy-3-methylbut-2-enyl diphosphate + 2 reduced [2Fe-2S]-[ferredoxin] + 2 H(+) [RHEA:24488]
  dimethylallyl diphosphate + 2 oxidized [2Fe-2S]-[ferredoxin] + H2O = (2E)-4-hydroxy-3-methylbut-2-enyl diphosphate + 2 reduced [2Fe-2S]-[ferredoxin] + 2 H(+) [RHEA:24825]
